AGORA2 Spirosoma linguale DSM 74: Starch and sucrose metabolism
Organism: Spirosoma linguale DSM 74
28 reactions and 25 genes.

1. Alpha-Amylase, Extracellular (Strch1 -> Strch2), periplasmatic (AMY1epp)
   8 H2O + starch, structure 1 (1,6-{7[1,4-Glc], 4[1,4-Glc]}) → 8 D-glucose + starch, structure 2 (1,6-{2[1,4-Glc], [1,4-Glc]})  (periplasm)

2. Oligo-1, 6-Glucosidase (Strch2 ->Strch3), Extracellular, periplasmatic (O16G2epp)
   H2O + starch, structure 2 (1,6-{2[1,4-Glc], [1,4-Glc]}) → D-glucose + Maltose  (periplasm)

3. 1,4-beta-D-Glucan glucohydrolase (BGLA), EC 3.2.1.21
   cellobiose + H2O → 2 D-glucose  (cytosol)
   Genes: g.1845.peg.458 or g.1845.peg.489

4. beta-glucosidase (methyl-alpha-D-glucoside) (MADGBG), EC 3.2.1.21
   H2O + alpha-Methyl-D-glucoside ⇌ D-glucose + methanol  (cytosol)
   Genes: g.1845.peg.489 or g.1845.peg.458

5. beta-glucosidase (MBDGBG), EC 3.2.1.21
   H2O + beta-Methylglucoside ⇌ D-glucose + methanol  (cytosol)
   Genes: g.1845.peg.458 or g.1845.peg.489

6. Maltose phosphorylase (MLTP4), EC 2.4.1.8
   Maltose + phosphate ⇌ beta D-Glucose 1-phosphate + D-glucose  (cytosol)
   Genes: unknown gene and g.1845.peg.730

7. alpha,alpha-Trehalose:orthophosphate beta-D-glucosyltransferase (TREGLUDR2), EC 2.4.1.64
   phosphate + Trehalose ⇌ beta D-Glucose 1-phosphate + D-glucose  (cytosol)
   Genes: g.1845.peg.730 and unknown gene

8. Maltodextrin glucosidase (dextrin) (DEXTRINASE), EC 3.2.1.20
   Dextrin + 5 H2O → 6 D-glucose  (cytosol)
   Genes: g.1845.peg.2016

9. beta-fructofuranosidase (FFSD), EC 3.2.1.26
   H2O + Sucrose 6-phosphate → D-Fructose + D-Glucose 6-phosphate  (cytosol)
   Genes: g.1845.peg.2044

10. alpha,alpha-trehalose-phosphate synthase (UDP-forming) (TRE6PS), EC 2.4.1.15
   D-Glucose 6-phosphate + UDPglucose → H+ + alpha,alpha-Trehalose 6-phosphate + UDP  (cytosol)
   Genes: g.1845.peg.4811

11. trehalose-phosphatase (TRE6PP), EC 3.1.3.12
   H2O + alpha,alpha-Trehalose 6-phosphate → phosphate + Trehalose  (cytosol)
   Genes: g.1845.peg.4811

12. maltose trehalose isomerase (MTI), EC 5.4.99.16
   Trehalose ⇌ Maltose  (cytosol)
   Genes: (g.1845.peg.4471 or g.1845.peg.3131 or g.1845.peg.2863 or g.1845.peg.2643) or (g.1845.peg.6498 or g.1845.peg.1614)

13. Amylomaltase (maltotriose) (AMALT1), EC 2.4.1.25
   Maltose + maltotriose → D-glucose + Maltotetraose  (cytosol)
   Genes: g.1845.peg.4414

14. Amylomaltase (maltotetraose) (AMALT2), EC 2.4.1.25
   Maltose + Maltotetraose → D-glucose + maltopentaose  (cytosol)
   Genes: g.1845.peg.4414

15. Amylomaltase (maltopentaose) (AMALT3), EC 2.4.1.25
   Maltose + maltopentaose → D-glucose + Maltohexaose  (cytosol)
   Genes: g.1845.peg.4414

16. Amylomaltase (maltohexaose) (AMALT4), EC 2.4.1.25
   Maltose + Maltohexaose → D-glucose + maltoheptaose  (cytosol)
   Genes: g.1845.peg.4414

17. Maltodextrin glucosidase (maltoheptaose) (MLTG5), EC 3.2.1.1
   H2O + maltoheptaose → D-glucose + Maltohexaose  (cytosol)
   Genes: g.1845.peg.2016

18. Maltodextrin glucosidase (maltohexaose) (MLTG4), EC 3.2.1.1
   H2O + Maltohexaose → D-glucose + maltopentaose  (cytosol)
   Genes: g.1845.peg.2016

19. Maltodextrin glucosidase (maltopentaose) (MLTG3), EC 3.2.1.1
   H2O + maltopentaose → D-glucose + Maltotetraose  (cytosol)
   Genes: g.1845.peg.2016

20. Maltodextrin glucosidase (maltotetraose) (MLTG2), EC 3.2.1.1
   H2O + Maltotetraose → D-glucose + maltotriose  (cytosol)
   Genes: g.1845.peg.2016

21. Maltodextrin Glucosidase (Maltotriose) (MLTG1), EC 3.2.1.20
   H2O + maltotriose → D-glucose + Maltose  (cytosol)
   Genes: g.1845.peg.2016

22. Alpha-Glucosidase (MALT), EC 3.2.1.20
   H2O + Maltose → 2 D-glucose  (cytosol)
   Genes: g.1845.peg.2016 or (g.1845.peg.2013 or g.1845.peg.5472 or g.1845.peg.5608 or g.1845.peg.6436 or g.1845.peg.5931)

23. maltose O-acetyltransferase (MALTATr), EC 2.3.1.79
   Acetyl-CoA + Maltose ⇌ Acetyl-maltose + CoA  (cytosol)
   Genes: g.1845.peg.1466

24. Alpha, Alpha-Trehalase (TREH), EC 3.2.1.28
   H2O + Trehalose → 2 D-glucose  (cytosol)
   Genes: g.1845.peg.5682 or g.1845.peg.4068

25. glycogen phosphorylase (GLCP)
   Glycogen + phosphate → D-Glucose 1-phosphate  (cytosol)
   Genes: g.1845.peg.2792

26. 3 phospho D glyceroyl phosphate alpha D glucose 1 phosphate 6 phosphotransferase (G16BPSi)
   3-Phospho-D-glyceroyl phosphate + D-Glucose 1-phosphate → 3-Phospho-D-glycerate + Alpha-D-Glucose 1,6-bisphosphate  (cytosol)
   Genes: g.1845.peg.3327

27. D Glucose 1 phosphate D glucose 1 phosphate 6 phosphotransferase irreversible (G1PPTi)
   2 D-Glucose 1-phosphate + H+ → Alpha-D-Glucose 1,6-bisphosphate + D-glucose  (cytosol)
   Genes: g.1845.peg.300 or g.1845.peg.454

28. Isomaltose 6-alpha-D-glucanohydrolase (ISOMALT), EC 3.2.1.10
   H2O + Isomaltose, Brachiose → 2 D-glucose  (cytosol)
   Genes: g.1845.peg.2016